Organism: Leersia perrieri
Source: PlantRegMap
Method: promoter scan with the factor's binding motif, no further support

Genes with the motif in their promoter (122):
EPlLPEG00000001030, EPlLPEG00000001031, EPlLPEG00000001034, EPlLPEG00000001037, EPlLPEG00000001038, EPlLPEG00000001039, EPlLPEG00000001661, GATC, LPERR01G07800, LPERR01G07910, LPERR01G09790, LPERR01G16610, LPERR01G18830, LPERR01G19270, LPERR01G21280, LPERR01G28010, LPERR01G31090, LPERR02G01740, LPERR02G05510, LPERR02G08440, LPERR02G09780, LPERR02G12030, LPERR02G17100, LPERR02G20770, LPERR02G27570,
LPERR03G04780, LPERR03G07090, LPERR03G07650, LPERR03G09220, LPERR03G13050, LPERR03G14720, LPERR03G18490, LPERR03G18550, LPERR03G19530, LPERR03G20740, LPERR03G25910, LPERR03G28940, LPERR03G30370, LPERR03G33020, LPERR03G34250, LPERR03G34300, LPERR04G00750, LPERR04G01940, LPERR04G17900, LPERR04G23680, LPERR04G23760, LPERR04G25870, LPERR05G00970, LPERR05G02050, LPERR05G04440,
LPERR05G05520, LPERR05G07040, LPERR05G08540, LPERR05G09040, LPERR05G10390, LPERR05G14290, LPERR05G16230, LPERR05G17020, LPERR05G17760, LPERR05G18360, LPERR05G18460, LPERR05G20890, LPERR06G07160, LPERR06G08610, LPERR06G10260, LPERR06G12020, LPERR06G12810, LPERR06G17790, LPERR06G20390, LPERR07G00400, LPERR07G00940, LPERR07G04690, LPERR07G08070, LPERR07G08600, LPERR07G12890,
LPERR07G13350, LPERR07G13660, LPERR07G14830, LPERR07G14940, LPERR07G18720, LPERR07G20670, LPERR07G21970, LPERR07G22420, LPERR07G24020, LPERR08G00380, LPERR08G02460, LPERR08G02540, LPERR08G03690, LPERR08G05540, LPERR08G08630, LPERR08G16510, LPERR09G01760, LPERR09G01900, LPERR09G11890, LPERR09G12930, LPERR09G13140, LPERR09G13170, LPERR09G15200, LPERR10G01450, LPERR10G02220,
LPERR10G04890, LPERR10G09220, LPERR10G15540, LPERR11G01180, LPERR11G03720, LPERR11G03730, LPERR11G04690, LPERR11G05050, LPERR11G05450, LPERR11G09050, LPERR11G13360, LPERR12G00050, LPERR12G00610, LPERR12G00620, LPERR12G01290, LPERR12G04040, LPERR12G05380, LPERR12G06080, LPERR12G08310, LPERR12G12770, LPERR12G13230, LPERR12G17100

Regulon: LPERR03G26860 targets
